Pyridoxine 5'-phosphate biosynthesis in Velazquezella soli

Class: Cofactor biosynthesis. Proteins placed by automatic annotation (unreviewed entries).

Sub-pathway: pyridoxine 5'-phosphate from D-erythrose 4-phosphate
Step 4 of 5: 4-hydroxythreonine-4-phosphate dehydrogenase (EC 1.1.1.262). Genes: pdxA (F4695_002571, A0A7X0JLF9)
  4-(phosphooxy)-L-threonine + NAD(+) = 3-amino-2-oxopropyl phosphate + CO2 + NADH [RHEA:32275]
Step 5 of 5: pyridoxine 5'-phosphate synthase (EC 2.6.99.2). Genes: pdxJ (F4695_000212, A0A7X0JFZ8)
  3-amino-2-oxopropyl phosphate + 1-deoxy-D-xylulose 5-phosphate = pyridoxine 5'-phosphate + phosphate + 2 H2O + H(+) [RHEA:15265]
